Alginate biosynthesis in Romboutsia maritimum

Class: Glycan biosynthesis. Proteins placed by automatic annotation (unreviewed entries).

Other members. Genes: CHF27_005830 (A0A255IJD6)
